Protein modification > phosphorylation > protein kinase (WEE)
Malus domestica, MapMan bin assignment (PLAZA 5.0)

Identifier: 18.4.19
Parent bin: Protein modification > phosphorylation

Genes assigned to this bin (3):
- MD03G1283400
- MD11G1302700
- MD11G1303200
